Chlorocyclohexane and chlorobenzene degradation in Selaginella moellendorffii
Subsystem of Path2Models BMID000000141431, a genome-scale metabolic model of Selaginella moellendorffii. It holds 2 reactions and 2 genes.
The model assigns no subsystems; reactions are grouped by the KEGG pathway of their KEGG reaction, so a group may be only a fragment of its pathway. Arrows are two-way because the pipeline did not curate directions.

reaction | equation | compartment | EC | gene rule | PMID
MNXR60296_i: 4-carboxymethylenebut-2-en-4-olide lactonohydrolase | H2O + 2,5-dichloro-trans-dienelactone <=> H(+) + 2,5-dichloro-4-oxohex-2-enedioate(2-) | intracellular | 3.1.1.45 | LOC9654293 or LOC9635669 | -
MNXR16163_i: R05511 | H2O + cis-2-chloro-4-carboxylatomethylenebut-2-en-1,4-olide <=> H(+) + 2-chloromaleylacetate | intracellular | 3.1.1.45 | LOC9654293 or LOC9635669 | -